Glycerophospholipid metabolism in Acrocarpospora pleiomorpha

Class: Membrane lipid metabolism. Proteins placed by automatic annotation (unreviewed entries).

Member: glycerol-3-phosphate dehydrogenase [NAD(P)(+)] (EC 1.1.1.94); glycerol-3-phosphate dehydrogenase (NAD(+)) (EC 1.1.1.8). Genes: gpsA (Aple_097430, A0A5M3Y0I3)
  sn-glycerol 3-phosphate + NAD(+) = dihydroxyacetone phosphate + NADH + H(+) [RHEA:11092]
  sn-glycerol 3-phosphate + NADP(+) = dihydroxyacetone phosphate + NADPH + H(+) [RHEA:11096]
